L-proline degradation into L-glutamate in Schistosoma mansoni

Class: Amino-acid degradation. Proteins placed by automatic annotation (unreviewed entries).

Sub-pathway: L-glutamate from L-proline
Step 2 of 2: L-glutamate gamma-semialdehyde dehydrogenase (EC 1.2.1.88). Genes: A0A3Q0KGZ5
  L-glutamate 5-semialdehyde + NAD(+) + H2O = L-glutamate + NADH + 2 H(+) [RHEA:30235]
